Redox Metabolism in Corynebacterium glutamicum ATCC 13032
Subsystem of EMBL GEMs Corynebacterium glutamicum ATCC 13032, a genome-scale metabolic model of Corynebacterium glutamicum ATCC 13032. It holds 7 reactions and 11 genes.
The model file names no subsystems; reactions are grouped by the subsystem or pathway that their identifiers have in BiGG, VMH, KEGG or MetaCyc, so a group may be only a fragment of its pathway.

- Formaldehyde + H2O + Nicotinamide adenine dinucleotide -> Formate + 2 H+ + Nicotinamide adenine dinucleotide - reduced in the cytosol. Aldehyde dehydrogenase  formaldehyde  NAD (EC 1.2.1.46), encoded by NP_599571.1 or NP_599582.1 or NP_599784.1 or NP_601867.1.
- Mycothiol (reduced) + Bimane -> 2 H+ + Bimane conjugated mycothiol (mtb) in the cytosol. BMNMSHS, no gene assigned.
- ATP + L-Cysteine + 1D-myo-inositol 2-deoxy-D-glucopyranoside -> AMP + 2 H+ + Diphosphate + Cys-1D-myo-inositol 2-deoxy-D-glucopyranoside in the cytosol. Cys-1D-myo-inositol 2-deoxy-D-glucopyranoside synthase, encoded by NP_600730.1.
- 2 H+ [cytosol] + Menaquinol 8 [cytosol] + 0.5 O2 [cytosol] -> H2O [cytosol] + Menaquinone 8 [cytosol] + 2 H+ [extracellular space]. CYTBD2, encoded by NP_600374.1 and NP_600375.1 and NP_600376.1 and NP_600377.1.
- Formyl-CoA + H2O -> Coenzyme A + Formate + H+ in the cytosol. Formyl coa hydrolase (EC 3.1.2.10), encoded by NP_600876.1.
- Nicotinamide adenine dinucleotide phosphate + 2 Mycothiol (reduced) <-> H+ + Nicotinamide adenine dinucleotide phosphate - reduced + Mycothiol (oxidized - dimer) in the cytosol. MYCTR, encoded by NP_601209.1.
- Oxidized glutathione + 2 Mycothiol (reduced) <-> 2 Reduced glutathione + Mycothiol (oxidized - dimer) in the cytosol. MYCTR2, encoded by NP_601209.1.